7-cyano-7-deazaguanine biosynthesis in Ulvibacter antarcticus

Class: Purine metabolism. Proteins placed by automatic annotation (unreviewed entries).

Member: 6-carboxytetrahydropterin synthase (EC 4.1.2.50). Genes: BXY75_1835 (A0A3L9YVG1), BXY75_0497 (A0A3L9Z3S6)
  7,8-dihydroneopterin 3'-triphosphate + H2O = 6-carboxy-5,6,7,8-tetrahydropterin + triphosphate + acetaldehyde + 2 H(+) [RHEA:27966]
Member: 7-carboxy-7-deazaguanine synthase (EC 4.3.99.3). Genes: queE (BXY75_2913, A0A3L9YRC2)
  6-carboxy-5,6,7,8-tetrahydropterin + H(+) = 7-carboxy-7-carbaguanine + NH4(+) [RHEA:27974]
